Collagen degradation

Organism: Bos taurus
Source: Reactome R-BTA-1442490; GO: collagen catabolic process (GO:0030574)

Inferred computationally, by protein orthology, from the curated human pathway; names of forms and residue numbers follow that pathway's proteins.

PMID: 18073209, 8999957, 12801404, 12079342, 9818170, 15588825, 1666905, 11076937, 6270089, 3282560, 8576151, 15257288, 21087458, 12353914, 3038863, 20394413, 18644377, 10074939, 2477190, 12887053

Part of: Degradation of the extracellular matrix

Steps, following the curated links (steps without a link are placed after those that make their inputs):

Step 1. Collagen type VIII degradation by MMP1
Reaction: Collagen type VIII fibril => Cleaved collagen type VIII fibril
Takes place in: extracellular region
Enzyme or catalyst: MMP1(100-469) (LOC112441463), metalloendopeptidase activity (EC 3.4.24.-)
PMID: 9438378, 6630235, 6694361, 22002996, 2226849, 10428768
Next: step 13

Step 2. Collagen type II degradation by MMP15
Reaction: Collagen type II fibril => Cleaved collagen type II fibril
Takes place in: extracellular region
Enzyme or catalyst: MMP15 [plasma membrane], metalloendopeptidase activity (EC 3.4.24.-)
PMID: 8999957, 12801404, 16825197
Next: step 13

Step 3. Collagen type VI degradation by MMP2,9,11
Reaction: Collagen type VI fibril => Cleaved collagen type VI fibril
Takes place in: extracellular region
Enzyme or catalyst: MMP2,9,11, metalloendopeptidase activity (EC 3.4.24.-)
Where:
  MMP2,9,11 = any of MMP11, MMP2(110-660), MMP9(107-707)
PMID: 18622425, 9183676, 1544908, 6432530, 14623400, 9334230, 8862926, 21935455
Next: step 13

Step 4. Collagen type III degradation by MMP1,8,9,13
Reaction: Collagen type III fibril => Cleaved collagen type III fibril
Takes place in: extracellular region
Enzyme or catalyst: MMP1,8,9,13, metalloendopeptidase activity (EC 3.4.24.-)
Where:
  MMP1,8,9,13 = any of MMP1(100-469) (LOC112441463), MMP13, MMP8, MMP9(107-707)
PMID: 8999957, 20666994, 6270089, 3038863, 8609233, 17298441, 8576151, 2548603, 15257288
Next: step 13

Step 5. Collagen type II degradation by MMP1,3,8,13,PRSS2
Reaction: Collagen type II fibril => Cleaved collagen type II fibril
Takes place in: extracellular region
Enzyme or catalyst: MMP1,3,8,13, PRSS2, serine-type endopeptidase activity (EC 3.4.21.-)
Where:
  MMP1,3,8,13, PRSS2 = any of MMP1(100-469) (LOC112441463), MMP8, MMP13, MMP3(100-477), PRSS2(24-247)
PMID: 16192646, 2005102, 9119997, 6270089, 3038863, 8609233, 8576151
Next: step 13

Step 6. Collagen type V degradation by MMP2,9,10
Reaction: Collagen V => Cleaved collagen type V fibril
Takes place in: extracellular region
Enzyme or catalyst: MMP2,9,10, metalloendopeptidase activity (EC 3.4.24.-)
Where:
  MMP2,9,10 = any of MMP10 (MMP3), MMP2(110-660), MMP9(107-707)
PMID: 15383546, 8305481, 8037728, 6285893, 9425231, 8314909, 14623400, 10796876, 2548603, 7041891, 22382088, 3346334
Next: step 13

Step 7. Collagen type III degradation by MMP14
Reaction: Collagen type III fibril => Cleaved collagen type III fibril
Takes place in: extracellular region
Enzyme or catalyst: MMP14,TMPRSS6 [plasma membrane], metalloendopeptidase activity (EC 3.4.24.-)
Where:
  MMP14,TMPRSS6 = any of MMP14, TMPRSS6
PMID: 8999957
Next: step 13

Step 8. Collagen type III degradation by MMP15
Reaction: Collagen type III fibril => Cleaved collagen type III fibril
Takes place in: extracellular region
Enzyme or catalyst: MMP15 [plasma membrane], metalloendopeptidase activity (EC 3.4.24.-)
PMID: 12801404, 16825197
Next: step 13

Step 9. Collagen type XII degradation by MMP12
Reaction: Collagen type XII => Cleaved collagen type XII
Takes place in: extracellular region
Enzyme or catalyst: MMP12, metalloendopeptidase activity (EC 3.4.24.-)
Where:
  Collagen type XII = complex of 3 COL12A1(24-3063) {3 x (2S,4R)-4-hydroxyproline, (2S,3S)-3-hydroxyproline, O5-galactosyl-L-hydroxylysine}
  Cleaved collagen type XII = complex of 3 COL12A1(24--1) {3 x (2S,4R)-4-hydroxyproline, (2S,3S)-3-hydroxyproline, O5-galactosyl-L-hydroxylysine}
PMID: 1918137, 21593211, 18983916, 8207089, 2026656, 18957791, 21670218, 7961756, 12581868, 12890494
Next: step 13

Step 10. Collagen type XVIII endostatin release
Reaction: Collagen type XVIII multimer => COL18A1(1-1754) {3 x (2S,4R)-4-hydroxyproline, (2S,3S)-3-hydroxyproline, O5-galactosyl-L-hydroxylysine} + Cleaved collagen type XVIII multimer
Takes place in: extracellular region
Enzyme or catalyst: Endostatin-releasing proteases, serine-type endopeptidase activity (EC 3.4.21.-)
Where:
  Endostatin-releasing proteases = any of MMP13, MMP3(100-477), MMP7(95-267), MMP9(107-707), MMP20, MMP12, CTSB(80-126), CTSK
PMID: 9008168, 11581192, 14698617, 10716919, 15950618, 20040604, 12376553, 11119712, 15254016, 9459295
Next: step 11

Step 11. Endostatin degradation by cathepsins (degradation)
Reaction: COL18A1(1-1754) {3 x (2S,4R)-4-hydroxyproline, (2S,3S)-3-hydroxyproline, O5-galactosyl-L-hydroxylysine} => (degraded)
Takes place in: extracellular region
Enzyme or catalyst: Endostatin-degrading cathepsins, serine-type endopeptidase activity
Where:
  Endostatin-degrading cathepsins = any of CTSK, Cathepsin D dimer, Cathepsin B dimer
  Cathepsin D dimer = complex of CTSD(65-161), CTSD(169-412)
  Cathepsin B dimer = complex of CTSB(129-333), CTSB(80-126)
PMID: 11119712

Step 12. Collagen type IV degradation by MMP2,3,4,9,10,12
Reaction: Collagen IV => Cleaved collagen type IV networks
Takes place in: extracellular region
Enzyme or catalyst: MMP2,3,4,9,10,12, metalloendopeptidase activity (EC 3.4.24.-)
Where:
  Collagen IV = any of Collagen type IV alpha1.alpha1.alpha2 network, Collagen type IV alpha1.alpha2.alpha5.alpha6 network
  Cleaved collagen type IV networks = any of Cleaved collagen type IV alpha1.alpha1.alpha2 network, Cleaved collagen type IV alpha1.alpha2.alpha5.alpha6 network
  MMP2,3,4,9,10,12 = any of MMP2(110-660), MMP3(100-477), MMP7(95-267), MMP9(107-707), MMP10 (MMP3), MMP12
PMID: 1649600, 11375996, 8314909, 2430974, 6298220, 17088321, 2548603, 8920930, 3997977, 3095317, 1379048, 2253219, 3477804, 6258630, 2169335, 11025665, 3223920
Next: step 13

Step 13. Gelatin degradation by MMP1, 2, 3, 7, 8, 9, 12, 13 (degradation)
Reaction: Cleaved collagen fibrils => (degraded)
Takes place in: extracellular region
Enzyme or catalyst: MMP1-3, 7-9, 12, 13, metalloendopeptidase activity
Where:
  Cleaved collagen fibrils = any of Cleaved collagen type II fibril, Cleaved collagen type III fibril, Cleaved collagen type VIII fibril, Cleaved collagen type X fibril, Cleaved collagen type XI fibril, Cleaved collagen type IV networks
  MMP1-3, 7-9, 12, 13 = any of MMP1(100-469) (LOC112441463), MMP12, MMP13, MMP2(110-660), MMP3(100-477), MMP7(95-267), MMP8, MMP9(107-707)
PMID: 2834383, 2845110, 11577169, 7674939, 2995374, 8576151, 8463259, 9651395, 10551873, 15257288, 8920930, 6285893, 9092507, 10809722, 2551898

Step 14. PXLP-K278-PHYKPL tetramer hydrolyses 5PHL
Reaction: 5PHL + H2O => Pi + NH4+ + 2AMAS
Takes place in: mitochondrial matrix
Enzyme or catalyst: PHYKPL tetramer, lyase activity (EC 4)
Where:
  5PHL = erythro-5-phosphonatoooxy-L-lysinium(1-)
  2AMAS = L-allysine zwitterion
  PHYKPL tetramer = complex of 4 PXLP-K278-PHYKPL
  PXLP-K278-PHYKPL: with N6-pyridoxal phosphate-L-lysine at 278
PMID: 22241472
Follows, from another pathway: HYKK phosphorylates 5HLYS (in Lysine catabolism)
Leads on, in another pathway, to: alpha-aminoadipoate semialdehyde + NAD+ => alpha-aminoadipate + NADH + H+ (in Lysine catabolism)

Step 15. Collagen type XIII ectodomain shedding
Reaction: Collagen type XIII [plasma membrane] => 3 COL13A1 {3 x (2S,4R)-4-hydroxyproline, (2S,3S)-3-hydroxyproline, O5-galactosyl-L-hydroxylysine} [extracellular region] + Cleaved collagen type XIII [plasma membrane]
Where:
  Collagen type XIII = complex of 3 COL13A1 {3 x (2S,4R)-4-hydroxyproline, (2S,3S)-3-hydroxyproline, O5-galactosyl-L-hydroxylysine}
  Cleaved collagen type XIII = complex of 3 COL13A1 {3 x (2S,4R)-4-hydroxyproline, (2S,3S)-3-hydroxyproline, O5-galactosyl-L-hydroxylysine}
PMID: 15005656, 16091016, 11223332, 9624150, 11013208, 10722741, 20844119, 10713152, 11956183

Step 16. Collagen type XV restin release
Reaction: Collagen type XV multimer => 3 Endostatin-XV + Cleaved collagen type XV multimer
Takes place in: extracellular region
Where:
  Endostatin-XV = any of 3x4Hyp-3Hyp-GalHyl-COL15A1(1212-1388) homologue A0A3Q1M0N0, 3x4Hyp-3Hyp-5Hyl-COL15A1(1212-1388) homologue A0A3Q1M0N0, 3x4Hyp-3Hyp-GlcGalHyl-COL15A1(1212-1388) homologue A0A3Q1M0N0, 3x4Hyp-3Hyp-COL15A1(1212-1388) homologue A0A3Q1M0N0, 3x4Hyp-GalHyl-COL15A1(1213-1388) homologue A0A3Q1M0N0, 3x4Hyp-5Hyl-COL15A1(1212-1388) homologue A0A3Q1M0N0, 3x4Hyp-GlcGalHyl-COL15A1(1213-1388) homologue A0A3Q1M0N0, GalHyl-COL15A1(1213-1388) homologue A0A3Q1M0N0, 5Hyl-COL15A1(1213-1388) homologue A0A3Q1M0N0, GlcGalHyl-COL15A1(1213-1388) homologue A0A3Q1M0N0, 3x4Hyp-COL15A1(1213-1388) homologue A0A3Q1M0N0, COL15A1(1213-1388) homologue A0A3Q1M0N0
  3x4Hyp-3Hyp-GalHyl-COL15A1(1212-1388) homologue A0A3Q1M0N0: with 3 x (2S,4R)-4-hydroxyproline, (2S,3S)-3-hydroxyproline, O5-galactosyl-L-hydroxylysine
  3x4Hyp-3Hyp-5Hyl-COL15A1(1212-1388) homologue A0A3Q1M0N0: with 3 x (2S,4R)-4-hydroxyproline, (2S,3S)-3-hydroxyproline, (2S,5R)-5-hydroxylysine
  3x4Hyp-3Hyp-GlcGalHyl-COL15A1(1212-1388) homologue A0A3Q1M0N0: with 3 x (2S,4R)-4-hydroxyproline, (2S,3S)-3-hydroxyproline, O5-glucosylgalactosyl-L-hydroxylysine
  3x4Hyp-3Hyp-COL15A1(1212-1388) homologue A0A3Q1M0N0: with 3 x (2S,4R)-4-hydroxyproline, (2S,3S)-3-hydroxyproline
  3x4Hyp-GalHyl-COL15A1(1213-1388) homologue A0A3Q1M0N0: with 3 x (2S,4R)-4-hydroxyproline, O5-galactosyl-L-hydroxylysine
  3x4Hyp-5Hyl-COL15A1(1212-1388) homologue A0A3Q1M0N0: with 3 x (2S,4R)-4-hydroxyproline, (2S,5R)-5-hydroxylysine
  3x4Hyp-GlcGalHyl-COL15A1(1213-1388) homologue A0A3Q1M0N0: with 3 x (2S,4R)-4-hydroxyproline, O5-glucosylgalactosyl-L-hydroxylysine
  GalHyl-COL15A1(1213-1388) homologue A0A3Q1M0N0: with O5-galactosyl-L-hydroxylysine
  5Hyl-COL15A1(1213-1388) homologue A0A3Q1M0N0: with (2S,5R)-5-hydroxylysine
  GlcGalHyl-COL15A1(1213-1388) homologue A0A3Q1M0N0: with O5-glucosylgalactosyl-L-hydroxylysine
  3x4Hyp-COL15A1(1213-1388) homologue A0A3Q1M0N0: with 3 x (2S,4R)-4-hydroxyproline
PMID: 20847313, 15684329, 20040604, 9176399, 10966814, 20980607, 10049780, 17355226

Members (22): A0A3Q1M0N0, COL12A1, COL13A1, COL18A1, CTSB, CTSD, CTSK, LOC112441463, MMP11, MMP12, MMP13, MMP14, MMP15, MMP2, MMP20, MMP3, MMP7, MMP8, MMP9, PHYKPL, PRSS2, TMPRSS6